Reactions with no subsystem in Defluviitalea phaphyphila Alg1
Subsystem of EMBL GEMs Defluviitalea phaphyphila Alg1, a genome-scale metabolic model of Defluviitalea phaphyphila Alg1. It holds 14 reactions and 14 genes.

reaction | equation | compartment | EC | gene rule | PMID
Alcohol dehydrogenase (ethanol, NADP) | Acetaldehyde + H+ + NADPH => Ethanol + NADP+ | cytosol | 1.1.1.71 | WP_058485556.1 | -
Alcohol dehydrogenase (propanol) | NAD+ + 1-Propanol <=> H+ + NADH + Propanal | cytosol | 1.1.1.202 | WP_084757894.1 | -
Alcohol dehydrogenase (butanol) NADP depnedent | NADP+ + Butanol => Butanal + H+ + NADPH | cytosol | 1.1.1, 1.1.1.-, 1.1.1.1 | WP_058485455.1 | -
Arsenate reductase (thioredoxin) | Arsenate + Reduced thioredoxin => Arsenite + H2O + Oxidized thioredoxin | cytosol | 1.20.4.4 | WP_058484901.1 | -
LL-diaminopimelate aminotransferase | LL-2,6-Diaminoheptanedioate + 2-Oxoglutarate => L-Glutamate + H+ + H2O + 2,3,4,5-Tetrahydrodipicolinate | cytosol | 2.6.1.83 | WP_058485605.1 | -
Biomass reaction | 0.000215957 10-Formyltetrahydrofolate + 0.497466 L-Alanine + 0.000215957 S-Adenosyl-L-methionine + 0.286451 L-Arginine + 0.233442 L-Asparagine + 0.233442 L-Aspartate + 52.4155 ATP + 0.00504062 Calcium + 0.00504062 Chloride + 0.000557809 CoA + 9.68419e-05 Co2+ + 0.129292 CTP + 0.000686609 Cu2+ + 0.0886878 L-Cysteine + 0.0253397 DATP + 0.0261638 DCTP + 0.0261638 DGTP + 0.0253397 DTTP + 0.000215957 FAD + 0.00650293 Fe2+ + 0.00756142 Fe3+ + 0.254849 L-Glutamine + 0.254849 L-Glutamate + 0.59329 Glycine + 0.208303 GTP + 47.0666 H2O + 0.0917461 L-Histidine + 0.281354 L-Isoleucine + 0.189029 Potassium + 0.436303 L-Leucine + 0.332324 L-Lysine + 0.148832 L-Methionine + 0.00840103 Magnesium + 0.000215957 5,10-Methylenetetrahydrofolate + 0.000669178 Mn2+ + 9.68419e-05 Menaquinol 8 + 0.00177318 NAD+ + 0.000432883 NADP+ + 0.179414 L-Phenylalanine + 0.214074 L-Proline + 0.000215957 Pyridoxal 5'-phosphate + 0.000215957 Riboflavin + 0.208977 L-Serine + 0.004201 Sulfate + 0.000215957 5,6,7,8-Tetrahydrofolate + 0.000215957 Thiamine diphosphate + 0.245675 L-Threonine + 0.0550478 L-Tryptophan + 0.133541 L-Tyrosine + 0.0968419 Undecaprenyl-diphospho-N-acetylmuramoyl-(N-acetylglucosamine)-L-ala-D-glu-meso-2,6-diaminopimeloyl-D-ala-D-ala + 0.139553 UTP + 0.409798 L-Valine + 0.000330231 Zinc => 52.2462 ADP + 52.2462 H+ + 52.242 Phosphate + 0.749462 Diphosphate | cytosol | - | - | -
IMP cyclohydrolase | 5-Formamido-1-(5-phospho-D-ribosyl)imidazole-4-carboxamide => H2O + IMP | cytosol | 3.5.4.10 | WP_058486099.1 | -
Acetohydroxy acid isomeroreductase | (S)-2-Acetolactate + H+ + NADPH => (R)-2,3-Dihydroxy-3-methylbutanoate + NADP+ | cytosol | 1.1.1.86 | WP_058486617.1 | -
Nicotinate phosphoribosyltransferase | Nicotinate D-ribonucleotide + Diphosphate <=> H+ + Nicotinate + 5-Phospho-alpha-D-ribose 1-diphosphate | cytosol | - | WP_058486670.1 | -
Phosphoglycerate mutase | 3-Phospho-D-glycerate <=> D-Glycerate 2-phosphate | cytosol | 5.4.2.12 | WP_058486211.1 | -
SCYSSL | 2 Reduced glutathione + S-Sulfo-L-cysteine <=> L-Cysteine + Oxidized glutathione + H+ + Sulfite | cytosol | - | - | -
Ferredoxin : nadp reductase | H+ + NADH + 2 NADP+ + Ferredoxin (reduced form 4:2) => NAD+ + 2 NADPH + Ferredoxin (oxidized form 4:2) | cytosol | - | WP_058485557.1 | -
Pyruvate synthase | CoA + Pyruvate + Ferredoxin (oxidized form 4:2) <=> Acetyl-CoA + CO2 + H+ + Ferredoxin (reduced form 4:2) | cytosol | - | WP_058484898.1 | -
Nitrogenase | 16 ATP + 16 H2O + 4 Ferredoxin (reduced form 4:2) + Nitrogen => 16 ADP + 6 H+ + H2 + 2 Ammonium + 16 Phosphate + 4 Ferredoxin (oxidized form 4:2) | cytosol | - | WP_058485533.1 and WP_058485536.1 and WP_058485595.1 | -

Genes: WP_058485556.1, WP_084757894.1, WP_058485455.1, WP_058484901.1, WP_058485605.1, WP_058485557.1, WP_058486099.1, WP_058486617.1, WP_058486670.1, WP_058485533.1, WP_058485536.1, WP_058485595.1, WP_058486211.1, WP_058484898.1